# Cell wall organisation > cutin and suberin > biosynthesis regulation

Organism: Arabidopsis thaliana
Source: MapMan bin assignment (MapMan store resource 532)

Cell wall organisation > cutin and suberin > biosynthesis regulation > transcription factor (SHN) (3):
- SHN3 (Integrase-type DNA-binding superfamily protein)
- SHN2 (Integrase-type DNA-binding superfamily protein)
- SHN1 (Integrase-type DNA-binding superfamily protein)

Cell wall organisation > cutin and suberin > biosynthesis regulation > regulatory protein (CFL) (2):
- AT2G33510 (ATP-dependent RNA helicase)
- AT1G28070 (ATP-dependent RNA helicase)

Identifier: 21.9.3
Parent bin: Cell wall organisation > cutin and suberin
Child terms with annotated genes: Cell wall organisation > cutin and suberin > biosynthesis regulation > transcription factor (SHN) (3); Cell wall organisation > cutin and suberin > biosynthesis regulation > regulatory protein (CFL) (2)
